Terpenoid backbone biosynthesis - Enterococcus avium
KEGG pathway eav00900
Organism: Enterococcus avium (Prokaryotes > Bacteria > Bacilli > Enterococcus)
The steps and any description are KEGG's general ones. This genome's genes are matched to them by orthology.
Class: Metabolism > Metabolism of terpenoids and polyketides

Terpenoids, also known as isoprenoids, are a large class of natural products consisting of isoprene (C5) units. There are two biosynthetic pathways, the mevalonate pathway and the non-mevalonate pathway or the MEP/DOXP pathway, for the terpenoid building blocks: isopentenyl diphosphate (IPP) and dimethylallyl diphosphate (DMAPP). The action of prenyltransferases then generates higher-order building blocks: geranyl diphosphate (GPP), farsenyl diphosphate (FPP), and geranylgeranyl diphosphate (GGPP), which are the precursors of monoterpenoids (C10), sesquiterpenoids (C15), and diterpenoids (C20), respectively. Condensation of these building blocks gives rise to the precursors of sterols (C30) and carotenoids (C40). The MEP/DOXP pathway is absent in higher animals and fungi, but in green plants the MEP/DOXP and mevalonate pathways co-exist in separate cellular compartments. The MEP/DOXP pathway, operating in the plastids, is responsible for the formation of essential oil monoterpenes and linalyl acetate, some sesquiterpenes, diterpenes, and carotenoids and phytol. The mevalonate pathway, operating in the cytosol, gives rise to triterpenes, sterols, and most sesquiterpenes.

C10-C20 isoprenoid biosynthesis, bacteria (module M00364, complete in this genome):
(1) Dimethylallyl diphosphate + Isopentenyl diphosphate => Geranyl diphosphate. Dimethylallyl diphosphate + Isopentenyl diphosphate <=> Diphosphate + Geranyl diphosphate (R01658, EC 2.5.1.1). Catalysed by geranylgeranyl diphosphate synthase, type II: EH197_19150.
(2) Geranyl diphosphate + Isopentenyl diphosphate => trans,trans-Farnesyl diphosphate. Geranyl diphosphate + Isopentenyl diphosphate <=> Diphosphate + trans,trans-Farnesyl diphosphate (R02003, EC 2.5.1.10). Catalysed by geranylgeranyl diphosphate synthase, type II: EH197_19150.
(3) trans,trans-Farnesyl diphosphate + Isopentenyl diphosphate => Geranylgeranyl diphosphate. trans,trans-Farnesyl diphosphate + Isopentenyl diphosphate <=> Diphosphate + Geranylgeranyl diphosphate (R02061, EC 2.5.1.29). Catalysed by geranylgeranyl diphosphate synthase, type II: EH197_19150.

C5 isoprenoid biosynthesis, mevalonate pathway (module M00095, partly present):
(1) Acetyl-CoA <=> Acetoacetyl-CoA. Reaction R00238. No gene is listed for this step.
(2) Acetoacetyl-CoA + Acetyl-CoA => (S)-3-Hydroxy-3-methylglutaryl-CoA. (S)-3-Hydroxy-3-methylglutaryl-CoA + CoA <=> Acetyl-CoA + H2O + Acetoacetyl-CoA (R01978, EC 2.3.3.10). Catalysed by hydroxymethylglutaryl-CoA synthase: EH197_12210.
(3) (S)-3-Hydroxy-3-methylglutaryl-CoA => (R)-Mevalonate. Reaction R02082. No gene is listed for this step.
(4) (R)-Mevalonate => (R)-5-Phosphomevalonate. ATP + (R)-Mevalonate <=> ADP + (R)-5-Phosphomevalonate (R02245, EC 2.7.1.36). Catalysed by mevalonate kinase: mvk (EH197_08390).
(5) (R)-5-Phosphomevalonate => (R)-5-Diphosphomevalonate. ATP + (R)-5-Phosphomevalonate <=> ADP + (R)-5-Diphosphomevalonate (R03245, EC 2.7.4.2). Catalysed by phosphomevalonate kinase: EH197_08380.
(6) (R)-5-Diphosphomevalonate => Isopentenyl diphosphate. ATP + (R)-5-Diphosphomevalonate <=> ADP + Orthophosphate + Isopentenyl diphosphate + CO2 (R01121, EC 4.1.1.33). Catalysed by diphosphomevalonate decarboxylase: mvaD (EH197_08385).
(7) Isopentenyl diphosphate <=> Dimethylallyl diphosphate (R01123, EC 5.3.3.2). Catalysed by isopentenyl-diphosphate Delta-isomerase: EH197_08375.

Further reactions:
- (S)-3-Hydroxy-3-methylglutaryl-CoA <=> (R)-Mevalonate. (R)-Mevalonate + CoA + 2 NAD+ <=> (S)-3-Hydroxy-3-methylglutaryl-CoA + 2 NADH + 2 H+ (R02081, EC 1.1.1.88). Catalysed by hydroxymethylglutaryl-CoA reductase: EH197_12215.
- 2-C-Methyl-D-erythritol 4-phosphate => 4-(Cytidine 5'-diphospho)-2-C-methyl-D-erythritol. 2-C-Methyl-D-erythritol 4-phosphate + CTP <=> 4-(Cytidine 5'-diphospho)-2-C-methyl-D-erythritol + Diphosphate (R05633, EC 2.7.7.60). Catalysed by 2-C-methyl-D-erythritol 4-phosphate cytidylyltransferase: EH197_18855.
- 4-(Cytidine 5'-diphospho)-2-C-methyl-D-erythritol => 2-Phospho-4-(cytidine 5'-diphospho)-2-C-methyl-D-erythritol. 4-(Cytidine 5'-diphospho)-2-C-methyl-D-erythritol + ATP <=> 2-Phospho-4-(cytidine 5'-diphospho)-2-C-methyl-D-erythritol + ADP (R05634, EC 2.7.1.148). Catalysed by 4-diphosphocytidyl-2-C-methyl-D-erythritol kinase: EH197_07635.
- trans,trans-Farnesyl diphosphate => di-trans,poly-cis-Undecaprenyl diphosphate. trans,trans-Farnesyl diphosphate + 8 Isopentenyl diphosphate <=> di-trans,poly-cis-Undecaprenyl diphosphate + 8 Diphosphate (R06447, EC 2.5.1.31). Catalysed by undecaprenyl diphosphate synthase: EH197_18310.

Compounds on the reference map, across all species:
Pyruvate; Acetyl-CoA; D-Glyceraldehyde 3-phosphate; Isopentenyl diphosphate; Dimethylallyl diphosphate; Acetoacetyl-CoA; Geranyl diphosphate; Geranylgeranyl diphosphate; (S)-3-Hydroxy-3-methylglutaryl-CoA; (R)-Mevalonate; trans,trans-Farnesyl diphosphate; (R)-5-Phosphomevalonate; (2E,6E)-Farnesol; (R)-5-Diphosphomevalonate; all-trans-Hexaprenyl diphosphate; cis-1,4-Polyisoprene; 2-trans,6-trans-Farnesal; all-trans-Nonaprenyl diphosphate; all-trans-Octaprenyl diphosphate; all-trans-Heptaprenyl diphosphate; all-trans-Pentaprenyl diphosphate; Protein C-terminal S-farnesyl-L-cysteine; di-trans,poly-cis-Undecaprenyl diphosphate; Protein C-terminal S-farnesyl-L-cysteine methyl ester; Phytyl diphosphate; ditrans,polycis-Polyprenyl diphosphate; Polyprenol; 2-C-Methyl-D-erythritol 4-phosphate; 4-(Cytidine 5'-diphospho)-2-C-methyl-D-erythritol; 2-Phospho-4-(cytidine 5'-diphospho)-2-C-methyl-D-erythritol; 1-Deoxy-D-xylulose 5-phosphate; 2-C-Methyl-D-erythritol 2,4-cyclodiphosphate; 1-Hydroxy-2-methyl-2-butenyl 4-diphosphate; Isoprene; 2-cis,6-trans-Farnesyl diphosphate; all-trans-Decaprenyl diphosphate; trans,octacis-Decaprenyl diphosphate; Farnesylcysteine; 2-cis,6-cis-Farnesyl diphosphate; tritrans,heptacis-Undecaprenyl diphosphate; trans,polycis-Polyprenyl diphosphate; S-Farnesyl protein; trans,trans-Farnesyl phosphate; Isopentenyl phosphate; (R)-Mevalonate 3-phosphate; (R)-Mevalonate 3,5-bisphosphate; trans-Anhydromevalonate 5-phosphate

Modules complete in this genome:
- C10-C20 isoprenoid biosynthesis, bacteria (M00364)

Related pathways:
- Glycolysis / Gluconeogenesis; Ubiquinone and other terpenoid-quinone biosynthesis; Cysteine and methionine metabolism
